Organism: Nocardia ninae NBRC 108245. Proteins placed by automatic annotation (unreviewed entries).

Sub-pathway: 2-oxobutanoate from L-threonine
Step 1 of 1: threonine ammonia-lyase (EC 4.3.1.19). Genes: ilvA (NN4_62830, A0A511MMB2)
  L-threonine = 2-oxobutanoate + NH4(+) [RHEA:22108]

Sub-pathway: L-isoleucine from 2-oxobutanoate
Step 1 of 4: acetolactate synthase (EC 2.2.1.6). Genes: iolD (NN4_15400, A0A511M918), NN4_15160 (A0A511M9X5), NN4_15170 (A0A511MA75), NN4_41410 (A0A511MG37), NN4_46820 (A0A511MHK5), NN4_52490 (A0A511MJB0), NN4_69090 (A0A511MP40)
  2 pyruvate + H(+) = (2S)-2-acetolactate + CO2 [RHEA:25249]
Step 2 of 4: ketol-acid reductoisomerase (NADP(+)) (EC 1.1.1.86); ketol-acid reductoisomerase [NAD(P)(+)] (EC 1.1.1.383). Genes: ilvC (NN4_15180, A0A511M8S5)
  (2R)-2,3-dihydroxy-3-methylbutanoate + NADP(+) = (2S)-2-acetolactate + NADPH + H(+) [RHEA:22068]
  (2R,3R)-2,3-dihydroxy-3-methylpentanoate + NADP(+) = (S)-2-ethyl-2-hydroxy-3-oxobutanoate + NADPH + H(+) [RHEA:13493]
Step 3 of 4: dihydroxy-acid dehydratase (EC 4.2.1.9). Genes: ilvD (NN4_15140, A0A511M8K3)
  (2R)-2,3-dihydroxy-3-methylbutanoate = 3-methyl-2-oxobutanoate + H2O [RHEA:24809]
  (2R,3R)-2,3-dihydroxy-3-methylpentanoate = (S)-3-methyl-2-oxopentanoate + H2O [RHEA:27694]
Step 3 of 4: dihydroxy-acid dehydratase (EC 4.2.1.9). Genes: ilvD (NN4_28050, A0A511MEK3)
  (2R,3R)-2,3-dihydroxy-3-methylpentanoate = (S)-3-methyl-2-oxopentanoate + H2O [RHEA:27694]
  (2R)-2,3-dihydroxy-3-methylbutanoate = 3-methyl-2-oxobutanoate + H2O [RHEA:24809]
Step 4 of 4: branched-chain-amino-acid transaminase (EC 2.6.1.42). Genes: ilvE (NN4_43400, A0A511MHA7)
  L-valine + 2-oxoglutarate = 3-methyl-2-oxobutanoate + L-glutamate [RHEA:24813]
  L-isoleucine + 2-oxoglutarate = (S)-3-methyl-2-oxopentanoate + L-glutamate [RHEA:24801]
  L-leucine + 2-oxoglutarate = 4-methyl-2-oxopentanoate + L-glutamate [RHEA:18321]

Not placed at a step:
Other members. Genes: NN4_47520 (A0A511MHT9)

Pathway: L-isoleucine biosynthesis (amino-acid biosynthesis) in Nocardia ninae NBRC 108245.
